GSMUA_Achr4G24910_001 targets (part 6 of 8)
Musa acuminata, PlantRegMap

Method: promoter scan with the factor's binding motif, no further support

Genes with the motif in their promoter, continued:
GSMUA_Achr6G23510_001, GSMUA_Achr6G23610_001, GSMUA_Achr6G23650_001, GSMUA_Achr6G23670_001, GSMUA_Achr6G23680_001, GSMUA_Achr6G23700_001, GSMUA_Achr6G23740_001, GSMUA_Achr6G23750_001, GSMUA_Achr6G23780_001, GSMUA_Achr6G23830_001, GSMUA_Achr6G23840_001, GSMUA_Achr6G23870_001, GSMUA_Achr6G23880_001, GSMUA_Achr6G23900_001, GSMUA_Achr6G23970_001, GSMUA_Achr6G23990_001, GSMUA_Achr6G24050_001, GSMUA_Achr6G24070_001, GSMUA_Achr6G24110_001, GSMUA_Achr6G24140_001, GSMUA_Achr6G24180_001, GSMUA_Achr6G24220_001, GSMUA_Achr6G24240_001, GSMUA_Achr6G24270_001, GSMUA_Achr6G24280_001,
GSMUA_Achr6G24290_001, GSMUA_Achr6G24320_001, GSMUA_Achr6G24390_001, GSMUA_Achr6G24400_001, GSMUA_Achr6G24440_001, GSMUA_Achr6G24480_001, GSMUA_Achr6G24500_001, GSMUA_Achr6G24560_001, GSMUA_Achr6G24660_001, GSMUA_Achr6G24720_001, GSMUA_Achr6G24730_001, GSMUA_Achr6G24780_001, GSMUA_Achr6G24800_001, GSMUA_Achr6G24810_001, GSMUA_Achr6G24830_001, GSMUA_Achr6G24940_001, GSMUA_Achr6G24980_001, GSMUA_Achr6G25030_001, GSMUA_Achr6G25180_001, GSMUA_Achr6G25190_001, GSMUA_Achr6G25200_001, GSMUA_Achr6G25340_001, GSMUA_Achr6G25360_001, GSMUA_Achr6G25400_001, GSMUA_Achr6G25420_001,
GSMUA_Achr6G25430_001, GSMUA_Achr6G25480_001, GSMUA_Achr6G25500_001, GSMUA_Achr6G25550_001, GSMUA_Achr6G25630_001, GSMUA_Achr6G26040_001, GSMUA_Achr6G26050_001, GSMUA_Achr6G26090_001, GSMUA_Achr6G26130_001, GSMUA_Achr6G26190_001, GSMUA_Achr6G26210_001, GSMUA_Achr6G26280_001, GSMUA_Achr6G26310_001, GSMUA_Achr6G26320_001, GSMUA_Achr6G26400_001, GSMUA_Achr6G26410_001, GSMUA_Achr6G26420_001, GSMUA_Achr6G26450_001, GSMUA_Achr6G26470_001, GSMUA_Achr6G26490_001, GSMUA_Achr6G26530_001, GSMUA_Achr6G26560_001, GSMUA_Achr6G26600_001, GSMUA_Achr6G26700_001, GSMUA_Achr6G26730_001,
GSMUA_Achr6G26750_001, GSMUA_Achr6G26840_001, GSMUA_Achr6G26860_001, GSMUA_Achr6G26930_001, GSMUA_Achr6G26990_001, GSMUA_Achr6G27010_001, GSMUA_Achr6G27020_001, GSMUA_Achr6G27090_001, GSMUA_Achr6G27100_001, GSMUA_Achr6G27130_001, GSMUA_Achr6G27170_001, GSMUA_Achr6G27190_001, GSMUA_Achr6G27240_001, GSMUA_Achr6G27250_001, GSMUA_Achr6G27270_001, GSMUA_Achr6G27280_001, GSMUA_Achr6G27290_001, GSMUA_Achr6G27350_001, GSMUA_Achr6G27430_001, GSMUA_Achr6G27450_001, GSMUA_Achr6G27480_001, GSMUA_Achr6G27530_001, GSMUA_Achr6G27550_001, GSMUA_Achr6G27610_001, GSMUA_Achr6G27630_001,
GSMUA_Achr6G27740_001, GSMUA_Achr6G27750_001, GSMUA_Achr6G27760_001, GSMUA_Achr6G27770_001, GSMUA_Achr6G27780_001, GSMUA_Achr6G27800_001, GSMUA_Achr6G27840_001, GSMUA_Achr6G27870_001, GSMUA_Achr6G27960_001, GSMUA_Achr6G28040_001, GSMUA_Achr6G28050_001, GSMUA_Achr6G28090_001, GSMUA_Achr6G28230_001, GSMUA_Achr6G28260_001, GSMUA_Achr6G28340_001, GSMUA_Achr6G28410_001, GSMUA_Achr6G28420_001, GSMUA_Achr6G28490_001, GSMUA_Achr6G28550_001, GSMUA_Achr6G28570_001, GSMUA_Achr6G28600_001, GSMUA_Achr6G28760_001, GSMUA_Achr6G28820_001, GSMUA_Achr6G28840_001, GSMUA_Achr6G28910_001,
GSMUA_Achr6G29000_001, GSMUA_Achr6G29020_001, GSMUA_Achr6G29040_001, GSMUA_Achr6G29090_001, GSMUA_Achr6G29100_001, GSMUA_Achr6G29180_001, GSMUA_Achr6G29220_001, GSMUA_Achr6G29280_001, GSMUA_Achr6G29310_001, GSMUA_Achr6G29320_001, GSMUA_Achr6G29330_001, GSMUA_Achr6G29340_001, GSMUA_Achr6G29360_001, GSMUA_Achr6G29370_001, GSMUA_Achr6G29400_001, GSMUA_Achr6G29420_001, GSMUA_Achr6G29520_001, GSMUA_Achr6G29540_001, GSMUA_Achr6G29580_001, GSMUA_Achr6G29590_001, GSMUA_Achr6G29610_001, GSMUA_Achr6G29640_001, GSMUA_Achr6G29660_001, GSMUA_Achr6G29670_001, GSMUA_Achr6G29690_001,
GSMUA_Achr6G29730_001, GSMUA_Achr6G29760_001, GSMUA_Achr6G29800_001, GSMUA_Achr6G29820_001, GSMUA_Achr6G29830_001, GSMUA_Achr6G29850_001, GSMUA_Achr6G29870_001, GSMUA_Achr6G29940_001, GSMUA_Achr6G29950_001, GSMUA_Achr6G29990_001, GSMUA_Achr6G30050_001, GSMUA_Achr6G30080_001, GSMUA_Achr6G30090_001, GSMUA_Achr6G30120_001, GSMUA_Achr6G30190_001, GSMUA_Achr6G30210_001, GSMUA_Achr6G30390_001, GSMUA_Achr6G30470_001, GSMUA_Achr6G30510_001, GSMUA_Achr6G30550_001, GSMUA_Achr6G30610_001, GSMUA_Achr6G30620_001, GSMUA_Achr6G30660_001, GSMUA_Achr6G30720_001, GSMUA_Achr6G30770_001,
GSMUA_Achr6G30780_001, GSMUA_Achr6G30790_001, GSMUA_Achr6G30830_001, GSMUA_Achr6G30850_001, GSMUA_Achr6G30890_001, GSMUA_Achr6G30900_001, GSMUA_Achr6G30950_001, GSMUA_Achr6G31050_001, GSMUA_Achr6G31070_001, GSMUA_Achr6G31080_001, GSMUA_Achr6G31120_001, GSMUA_Achr6G31140_001, GSMUA_Achr6G31190_001, GSMUA_Achr6G31240_001, GSMUA_Achr6G31320_001, GSMUA_Achr6G31390_001, GSMUA_Achr6G31440_001, GSMUA_Achr6G31470_001, GSMUA_Achr6G31500_001, GSMUA_Achr6G31540_001, GSMUA_Achr6G31550_001, GSMUA_Achr6G31580_001, GSMUA_Achr6G31622_001, GSMUA_Achr6G31640_001, GSMUA_Achr6G31690_001,
GSMUA_Achr6G31710_001, GSMUA_Achr6G31720_001, GSMUA_Achr6G31730_001, GSMUA_Achr6G31770_001, GSMUA_Achr6G31790_001, GSMUA_Achr6G31860_001, GSMUA_Achr6G31920_001, GSMUA_Achr6G31930_001, GSMUA_Achr6G31970_001, GSMUA_Achr6G32070_001, GSMUA_Achr6G32100_001, GSMUA_Achr6G32180_001, GSMUA_Achr6G32250_001, GSMUA_Achr6G32350_001, GSMUA_Achr6G32360_001, GSMUA_Achr6G32400_001, GSMUA_Achr6G32420_001, GSMUA_Achr6G32460_001, GSMUA_Achr6G32510_001, GSMUA_Achr6G32550_001, GSMUA_Achr6G32560_001, GSMUA_Achr6G32570_001, GSMUA_Achr6G32580_001, GSMUA_Achr6G32590_001, GSMUA_Achr6G32600_001,
GSMUA_Achr6G32610_001, GSMUA_Achr6G32720_001, GSMUA_Achr6G32730_001, GSMUA_Achr6G32760_001, GSMUA_Achr6G32780_001, GSMUA_Achr6G32790_001, GSMUA_Achr6G32820_001, GSMUA_Achr6G32830_001, GSMUA_Achr6G32850_001, GSMUA_Achr6G32870_001, GSMUA_Achr6G32910_001, GSMUA_Achr6G32970_001, GSMUA_Achr6G32980_001, GSMUA_Achr6G33050_001, GSMUA_Achr6G33080_001, GSMUA_Achr6G33090_001, GSMUA_Achr6G33100_001, GSMUA_Achr6G33140_001, GSMUA_Achr6G33220_001, GSMUA_Achr6G33270_001, GSMUA_Achr6G33280_001, GSMUA_Achr6G33290_001, GSMUA_Achr6G33410_001, GSMUA_Achr6G33440_001, GSMUA_Achr6G33510_001,
GSMUA_Achr6G33550_001, GSMUA_Achr6G33560_001, GSMUA_Achr6G33570_001, GSMUA_Achr6G33580_001, GSMUA_Achr6G33600_001, GSMUA_Achr6G33610_001, GSMUA_Achr6G33620_001, GSMUA_Achr6G33710_001, GSMUA_Achr6G33750_001, GSMUA_Achr6G33760_001, GSMUA_Achr6G33810_001, GSMUA_Achr6G33840_001, GSMUA_Achr6G33920_001, GSMUA_Achr6G33930_001, GSMUA_Achr6G33940_001, GSMUA_Achr6G33980_001, GSMUA_Achr6G34040_001, GSMUA_Achr6G34060_001, GSMUA_Achr6G34070_001, GSMUA_Achr6G34080_001, GSMUA_Achr6G34110_001, GSMUA_Achr6G34180_001, GSMUA_Achr6G34210_001, GSMUA_Achr6G34220_001, GSMUA_Achr6G34230_001,
GSMUA_Achr6G34370_001, GSMUA_Achr6G34400_001, GSMUA_Achr6G34480_001, GSMUA_Achr6G34610_001, GSMUA_Achr6G34660_001, GSMUA_Achr6G34760_001, GSMUA_Achr6G34800_001, GSMUA_Achr6G34890_001, GSMUA_Achr6G34900_001, GSMUA_Achr6G35030_001, GSMUA_Achr6G35122_001, GSMUA_Achr6G35123_001, GSMUA_Achr6G35140_001, GSMUA_Achr6G35170_001, GSMUA_Achr6G35180_001, GSMUA_Achr6G35300_001, GSMUA_Achr6G35330_001, GSMUA_Achr6G35370_001, GSMUA_Achr6G35450_001, GSMUA_Achr6G35560_001, GSMUA_Achr6G35590_001, GSMUA_Achr6G35610_001, GSMUA_Achr6G35700_001, GSMUA_Achr6G35740_001, GSMUA_Achr6G35750_001,
GSMUA_Achr6G35760_001, GSMUA_Achr6G35770_001, GSMUA_Achr6G35780_001, GSMUA_Achr6G35790_001, GSMUA_Achr6G35800_001, GSMUA_Achr6G35840_001, GSMUA_Achr6G35850_001, GSMUA_Achr6G35870_001, GSMUA_Achr6G35920_001, GSMUA_Achr6G35930_001, GSMUA_Achr6G35950_001, GSMUA_Achr6G35970_001, GSMUA_Achr6G36090_001, GSMUA_Achr6G36100_001, GSMUA_Achr6G36140_001, GSMUA_Achr6G36150_001, GSMUA_Achr6G36270_001, GSMUA_Achr6G36400_001, GSMUA_Achr6G36420_001, GSMUA_Achr6G36430_001, GSMUA_Achr6G36450_001, GSMUA_Achr6G36460_001, GSMUA_Achr6G36490_001, GSMUA_Achr6G36510_001, GSMUA_Achr6G36540_001,
GSMUA_Achr6G36560_001, GSMUA_Achr6G36580_001, GSMUA_Achr6G36610_001, GSMUA_Achr6G36630_001, GSMUA_Achr6G36750_001, GSMUA_Achr6G36780_001, GSMUA_Achr6G36800_001, GSMUA_Achr6G36830_001, GSMUA_Achr6G36930_001, GSMUA_Achr6G36940_001, GSMUA_Achr6G36950_001, GSMUA_Achr6G36960_001, GSMUA_Achr7G00070_001, GSMUA_Achr7G00100_001, GSMUA_Achr7G00120_001, GSMUA_Achr7G00150_001, GSMUA_Achr7G00170_001, GSMUA_Achr7G00200_001, GSMUA_Achr7G00210_001, GSMUA_Achr7G00220_001, GSMUA_Achr7G00250_001, GSMUA_Achr7G00290_001, GSMUA_Achr7G00300_001, GSMUA_Achr7G00320_001, GSMUA_Achr7G00460_001,
GSMUA_Achr7G00560_001, GSMUA_Achr7G00590_001, GSMUA_Achr7G00620_001, GSMUA_Achr7G00630_001, GSMUA_Achr7G00640_001, GSMUA_Achr7G00680_001, GSMUA_Achr7G00710_001, GSMUA_Achr7G00750_001, GSMUA_Achr7G00760_001, GSMUA_Achr7G00770_001, GSMUA_Achr7G00790_001, GSMUA_Achr7G00830_001, GSMUA_Achr7G00850_001, GSMUA_Achr7G00860_001, GSMUA_Achr7G00880_001, GSMUA_Achr7G00920_001, GSMUA_Achr7G00940_001, GSMUA_Achr7G00942_001, GSMUA_Achr7G00950_001, GSMUA_Achr7G00960_001, GSMUA_Achr7G01150_001, GSMUA_Achr7G01190_001, GSMUA_Achr7G01220_001, GSMUA_Achr7G01250_001, GSMUA_Achr7G01330_001,
GSMUA_Achr7G01360_001, GSMUA_Achr7G01380_001, GSMUA_Achr7G01420_001, GSMUA_Achr7G01480_001, GSMUA_Achr7G01490_001, GSMUA_Achr7G01520_001, GSMUA_Achr7G01560_001, GSMUA_Achr7G01580_001, GSMUA_Achr7G01630_001, GSMUA_Achr7G01640_001, GSMUA_Achr7G01680_001, GSMUA_Achr7G01720_001, GSMUA_Achr7G01790_001, GSMUA_Achr7G01820_001, GSMUA_Achr7G01830_001, GSMUA_Achr7G01870_001, GSMUA_Achr7G01890_001, GSMUA_Achr7G01900_001, GSMUA_Achr7G02030_001, GSMUA_Achr7G02080_001, GSMUA_Achr7G02100_001, GSMUA_Achr7G02110_001, GSMUA_Achr7G02220_001, GSMUA_Achr7G02250_001, GSMUA_Achr7G02290_001,
GSMUA_Achr7G02300_001, GSMUA_Achr7G02330_001, GSMUA_Achr7G02380_001, GSMUA_Achr7G02390_001, GSMUA_Achr7G02400_001, GSMUA_Achr7G02410_001, GSMUA_Achr7G02420_001, GSMUA_Achr7G02440_001, GSMUA_Achr7G02480_001, GSMUA_Achr7G02490_001, GSMUA_Achr7G02520_001, GSMUA_Achr7G02620_001, GSMUA_Achr7G02680_001, GSMUA_Achr7G02770_001, GSMUA_Achr7G02820_001, GSMUA_Achr7G02850_001, GSMUA_Achr7G02980_001, GSMUA_Achr7G03200_001, GSMUA_Achr7G03280_001, GSMUA_Achr7G03370_001, GSMUA_Achr7G03420_001, GSMUA_Achr7G03440_001, GSMUA_Achr7G03450_001, GSMUA_Achr7G03540_001, GSMUA_Achr7G03600_001,
GSMUA_Achr7G03640_001, GSMUA_Achr7G03650_001, GSMUA_Achr7G03670_001, GSMUA_Achr7G03680_001, GSMUA_Achr7G03730_001, GSMUA_Achr7G03740_001, GSMUA_Achr7G03760_001, GSMUA_Achr7G03770_001, GSMUA_Achr7G03800_001, GSMUA_Achr7G03810_001, GSMUA_Achr7G03830_001, GSMUA_Achr7G03840_001, GSMUA_Achr7G03870_001, GSMUA_Achr7G03920_001, GSMUA_Achr7G03940_001, GSMUA_Achr7G03990_001, GSMUA_Achr7G04050_001, GSMUA_Achr7G04070_001, GSMUA_Achr7G04120_001, GSMUA_Achr7G04130_001, GSMUA_Achr7G04140_001, GSMUA_Achr7G04180_001, GSMUA_Achr7G04232_001, GSMUA_Achr7G04260_001, GSMUA_Achr7G04290_001,
GSMUA_Achr7G04320_001, GSMUA_Achr7G04330_001, GSMUA_Achr7G04380_001, GSMUA_Achr7G04410_001, GSMUA_Achr7G04450_001, GSMUA_Achr7G04470_001, GSMUA_Achr7G04510_001, GSMUA_Achr7G04550_001, GSMUA_Achr7G04580_001, GSMUA_Achr7G04620_001, GSMUA_Achr7G04630_001, GSMUA_Achr7G04690_001, GSMUA_Achr7G04740_001, GSMUA_Achr7G04810_001, GSMUA_Achr7G04840_001, GSMUA_Achr7G04850_001, GSMUA_Achr7G04890_001, GSMUA_Achr7G04950_001, GSMUA_Achr7G04960_001, GSMUA_Achr7G04970_001, GSMUA_Achr7G05010_001, GSMUA_Achr7G05020_001, GSMUA_Achr7G05040_001, GSMUA_Achr7G05080_001, GSMUA_Achr7G05100_001,
GSMUA_Achr7G05120_001, GSMUA_Achr7G05200_001, GSMUA_Achr7G05220_001, GSMUA_Achr7G05222_001, GSMUA_Achr7G05223_001, GSMUA_Achr7G05250_001, GSMUA_Achr7G05290_001, GSMUA_Achr7G05300_001, GSMUA_Achr7G05330_001, GSMUA_Achr7G05340_001, GSMUA_Achr7G05380_001, GSMUA_Achr7G05390_001, GSMUA_Achr7G05410_001, GSMUA_Achr7G05420_001, GSMUA_Achr7G05430_001, GSMUA_Achr7G05440_001, GSMUA_Achr7G05540_001, GSMUA_Achr7G05720_001, GSMUA_Achr7G05730_001, GSMUA_Achr7G05810_001, GSMUA_Achr7G05812_001, GSMUA_Achr7G05813_001, GSMUA_Achr7G05850_001, GSMUA_Achr7G05860_001, GSMUA_Achr7G05880_001,
GSMUA_Achr7G05900_001, GSMUA_Achr7G05970_001, GSMUA_Achr7G05980_001, GSMUA_Achr7G06070_001, GSMUA_Achr7G06080_001, GSMUA_Achr7G06110_001, GSMUA_Achr7G06120_001, GSMUA_Achr7G06130_001, GSMUA_Achr7G06170_001, GSMUA_Achr7G06250_001, GSMUA_Achr7G06280_001, GSMUA_Achr7G06360_001, GSMUA_Achr7G06390_001, GSMUA_Achr7G06410_001, GSMUA_Achr7G06420_001, GSMUA_Achr7G06450_001, GSMUA_Achr7G06460_001, GSMUA_Achr7G06480_001, GSMUA_Achr7G06490_001, GSMUA_Achr7G06580_001, GSMUA_Achr7G06600_001, GSMUA_Achr7G06660_001, GSMUA_Achr7G06810_001, GSMUA_Achr7G06860_001, GSMUA_Achr7G06910_001,
GSMUA_Achr7G06920_001, GSMUA_Achr7G06940_001, GSMUA_Achr7G06950_001, GSMUA_Achr7G06960_001, GSMUA_Achr7G06990_001, GSMUA_Achr7G07030_001, GSMUA_Achr7G07060_001, GSMUA_Achr7G07080_001, GSMUA_Achr7G07120_001, GSMUA_Achr7G07160_001, GSMUA_Achr7G07280_001, GSMUA_Achr7G07360_001, GSMUA_Achr7G07370_001, GSMUA_Achr7G07420_001, GSMUA_Achr7G07470_001, GSMUA_Achr7G07480_001, GSMUA_Achr7G07490_001, GSMUA_Achr7G07530_001, GSMUA_Achr7G07550_001, GSMUA_Achr7G07570_001, GSMUA_Achr7G07580_001, GSMUA_Achr7G07640_001, GSMUA_Achr7G07660_001, GSMUA_Achr7G07730_001, GSMUA_Achr7G07740_001,
GSMUA_Achr7G07790_001, GSMUA_Achr7G07830_001, GSMUA_Achr7G07890_001, GSMUA_Achr7G07910_001, GSMUA_Achr7G07930_001, GSMUA_Achr7G07980_001, GSMUA_Achr7G07990_001, GSMUA_Achr7G08010_001, GSMUA_Achr7G08040_001, GSMUA_Achr7G08080_001, GSMUA_Achr7G08100_001, GSMUA_Achr7G08140_001, GSMUA_Achr7G08310_001, GSMUA_Achr7G08350_001, GSMUA_Achr7G08480_001, GSMUA_Achr7G08510_001, GSMUA_Achr7G08520_001, GSMUA_Achr7G08620_001, GSMUA_Achr7G08660_001, GSMUA_Achr7G08680_001, GSMUA_Achr7G08700_001, GSMUA_Achr7G08750_001, GSMUA_Achr7G08800_001, GSMUA_Achr7G08820_001, GSMUA_Achr7G08900_001,
GSMUA_Achr7G08940_001, GSMUA_Achr7G08950_001, GSMUA_Achr7G08960_001, GSMUA_Achr7G09030_001, GSMUA_Achr7G09040_001, GSMUA_Achr7G09080_001, GSMUA_Achr7G09110_001, GSMUA_Achr7G09150_001, GSMUA_Achr7G09180_001, GSMUA_Achr7G09210_001, GSMUA_Achr7G09270_001, GSMUA_Achr7G09300_001, GSMUA_Achr7G09320_001, GSMUA_Achr7G09330_001, GSMUA_Achr7G09340_001, GSMUA_Achr7G09350_001, GSMUA_Achr7G09370_001, GSMUA_Achr7G09380_001, GSMUA_Achr7G09430_001, GSMUA_Achr7G09480_001, GSMUA_Achr7G09490_001, GSMUA_Achr7G09500_001, GSMUA_Achr7G09510_001, GSMUA_Achr7G09590_001, GSMUA_Achr7G09620_001,
GSMUA_Achr7G09630_001, GSMUA_Achr7G09640_001, GSMUA_Achr7G09660_001, GSMUA_Achr7G09720_001, GSMUA_Achr7G09730_001, GSMUA_Achr7G09790_001, GSMUA_Achr7G09830_001, GSMUA_Achr7G09880_001, GSMUA_Achr7G09900_001, GSMUA_Achr7G09910_001, GSMUA_Achr7G10090_001, GSMUA_Achr7G10100_001, GSMUA_Achr7G10130_001, GSMUA_Achr7G10150_001, GSMUA_Achr7G10160_001, GSMUA_Achr7G10170_001, GSMUA_Achr7G10190_001, GSMUA_Achr7G10230_001, GSMUA_Achr7G10270_001, GSMUA_Achr7G10280_001, GSMUA_Achr7G10290_001, GSMUA_Achr7G10310_001, GSMUA_Achr7G10320_001, GSMUA_Achr7G10350_001, GSMUA_Achr7G10370_001,
GSMUA_Achr7G10400_001, GSMUA_Achr7G10440_001, GSMUA_Achr7G10650_001, GSMUA_Achr7G10700_001, GSMUA_Achr7G10770_001, GSMUA_Achr7G10790_001, GSMUA_Achr7G10930_001, GSMUA_Achr7G10950_001, GSMUA_Achr7G10970_001, GSMUA_Achr7G11000_001, GSMUA_Achr7G11040_001, GSMUA_Achr7G11160_001, GSMUA_Achr7G11200_001, GSMUA_Achr7G11230_001, GSMUA_Achr7G11310_001, GSMUA_Achr7G11350_001, GSMUA_Achr7G11360_001, GSMUA_Achr7G11410_001, GSMUA_Achr7G11580_001, GSMUA_Achr7G11590_001, GSMUA_Achr7G11600_001, GSMUA_Achr7G11630_001, GSMUA_Achr7G11650_001, GSMUA_Achr7G11740_001, GSMUA_Achr7G11750_001,
GSMUA_Achr7G11790_001, GSMUA_Achr7G11820_001, GSMUA_Achr7G11860_001, GSMUA_Achr7G11870_001, GSMUA_Achr7G11940_001, GSMUA_Achr7G11950_001, GSMUA_Achr7G11960_001, GSMUA_Achr7G11980_001, GSMUA_Achr7G12000_001, GSMUA_Achr7G12010_001, GSMUA_Achr7G12020_001, GSMUA_Achr7G12040_001, GSMUA_Achr7G12070_001, GSMUA_Achr7G12220_001, GSMUA_Achr7G12270_001, GSMUA_Achr7G12310_001, GSMUA_Achr7G12390_001, GSMUA_Achr7G12410_001, GSMUA_Achr7G12490_001, GSMUA_Achr7G12530_001, GSMUA_Achr7G12610_001, GSMUA_Achr7G12670_001, GSMUA_Achr7G12680_001, GSMUA_Achr7G12720_001, GSMUA_Achr7G12740_001,
GSMUA_Achr7G12840_001, GSMUA_Achr7G12910_001, GSMUA_Achr7G12980_001, GSMUA_Achr7G13040_001, GSMUA_Achr7G13200_001, GSMUA_Achr7G13210_001, GSMUA_Achr7G13240_001, GSMUA_Achr7G13250_001, GSMUA_Achr7G13270_001, GSMUA_Achr7G13280_001, GSMUA_Achr7G13310_001, GSMUA_Achr7G13380_001, GSMUA_Achr7G13510_001, GSMUA_Achr7G13570_001, GSMUA_Achr7G13580_001, GSMUA_Achr7G13600_001, GSMUA_Achr7G13720_001, GSMUA_Achr7G13730_001, GSMUA_Achr7G13740_001, GSMUA_Achr7G13760_001, GSMUA_Achr7G13780_001, GSMUA_Achr7G13790_001, GSMUA_Achr7G13880_001, GSMUA_Achr7G13920_001, GSMUA_Achr7G13930_001,
GSMUA_Achr7G13960_001, GSMUA_Achr7G14110_001, GSMUA_Achr7G14120_001, GSMUA_Achr7G14130_001, GSMUA_Achr7G14140_001, GSMUA_Achr7G14150_001, GSMUA_Achr7G14260_001, GSMUA_Achr7G14290_001, GSMUA_Achr7G14300_001, GSMUA_Achr7G14450_001, GSMUA_Achr7G14500_001, GSMUA_Achr7G14560_001, GSMUA_Achr7G14580_001, GSMUA_Achr7G14630_001, GSMUA_Achr7G14780_001, GSMUA_Achr7G14800_001, GSMUA_Achr7G14810_001, GSMUA_Achr7G14880_001, GSMUA_Achr7G14900_001, GSMUA_Achr7G14960_001, GSMUA_Achr7G15000_001, GSMUA_Achr7G15040_001, GSMUA_Achr7G15100_001, GSMUA_Achr7G15150_001, GSMUA_Achr7G15160_001,
GSMUA_Achr7G15190_001, GSMUA_Achr7G15212_001, GSMUA_Achr7G15230_001, GSMUA_Achr7G15240_001, GSMUA_Achr7G15320_001, GSMUA_Achr7G15490_001, GSMUA_Achr7G15660_001, GSMUA_Achr7G15690_001, GSMUA_Achr7G15700_001, GSMUA_Achr7G15810_001, GSMUA_Achr7G15910_001, GSMUA_Achr7G16000_001, GSMUA_Achr7G16010_001, GSMUA_Achr7G16070_001, GSMUA_Achr7G16110_001, GSMUA_Achr7G16112_001, GSMUA_Achr7G16120_001, GSMUA_Achr7G16130_001, GSMUA_Achr7G16150_001, GSMUA_Achr7G16160_001, GSMUA_Achr7G16200_001, GSMUA_Achr7G16240_001, GSMUA_Achr7G16270_001, GSMUA_Achr7G16310_001, GSMUA_Achr7G16320_001,
GSMUA_Achr7G16340_001, GSMUA_Achr7G16360_001, GSMUA_Achr7G16370_001, GSMUA_Achr7G16390_001, GSMUA_Achr7G16460_001, GSMUA_Achr7G16590_001, GSMUA_Achr7G16630_001, GSMUA_Achr7G16660_001, GSMUA_Achr7G16730_001, GSMUA_Achr7G16830_001, GSMUA_Achr7G16880_001, GSMUA_Achr7G16890_001, GSMUA_Achr7G16900_001, GSMUA_Achr7G16920_001, GSMUA_Achr7G17010_001, GSMUA_Achr7G17020_001, GSMUA_Achr7G17090_001, GSMUA_Achr7G17100_001, GSMUA_Achr7G17160_001, GSMUA_Achr7G17180_001, GSMUA_Achr7G17200_001, GSMUA_Achr7G17250_001, GSMUA_Achr7G17280_001, GSMUA_Achr7G17300_001, GSMUA_Achr7G17340_001,
GSMUA_Achr7G17360_001, GSMUA_Achr7G17400_001, GSMUA_Achr7G17480_001, GSMUA_Achr7G17550_001, GSMUA_Achr7G17600_001, GSMUA_Achr7G17640_001, GSMUA_Achr7G17650_001, GSMUA_Achr7G17670_001, GSMUA_Achr7G17730_001, GSMUA_Achr7G17780_001, GSMUA_Achr7G17790_001, GSMUA_Achr7G17810_001, GSMUA_Achr7G17820_001, GSMUA_Achr7G17900_001, GSMUA_Achr7G17970_001, GSMUA_Achr7G17980_001, GSMUA_Achr7G17990_001, GSMUA_Achr7G18020_001, GSMUA_Achr7G18040_001, GSMUA_Achr7G18080_001, GSMUA_Achr7G18140_001, GSMUA_Achr7G18180_001, GSMUA_Achr7G18190_001, GSMUA_Achr7G18230_001, GSMUA_Achr7G18240_001,
GSMUA_Achr7G18290_001, GSMUA_Achr7G18300_001, GSMUA_Achr7G18310_001, GSMUA_Achr7G18390_001, GSMUA_Achr7G18440_001, GSMUA_Achr7G18470_001, GSMUA_Achr7G18480_001, GSMUA_Achr7G18500_001, GSMUA_Achr7G18520_001, GSMUA_Achr7G18550_001, GSMUA_Achr7G18560_001, GSMUA_Achr7G18580_001, GSMUA_Achr7G18600_001, GSMUA_Achr7G18610_001, GSMUA_Achr7G18680_001, GSMUA_Achr7G18700_001, GSMUA_Achr7G18770_001, GSMUA_Achr7G18820_001, GSMUA_Achr7G18830_001, GSMUA_Achr7G18900_001, GSMUA_Achr7G18940_001, GSMUA_Achr7G18970_001, GSMUA_Achr7G19000_001, GSMUA_Achr7G19020_001, GSMUA_Achr7G19040_001,
GSMUA_Achr7G19060_001, GSMUA_Achr7G19090_001, GSMUA_Achr7G19130_001, GSMUA_Achr7G19150_001, GSMUA_Achr7G19180_001, GSMUA_Achr7G19200_001, GSMUA_Achr7G19210_001, GSMUA_Achr7G19290_001, GSMUA_Achr7G19300_001, GSMUA_Achr7G19330_001, GSMUA_Achr7G19530_001, GSMUA_Achr7G19540_001, GSMUA_Achr7G19550_001, GSMUA_Achr7G19630_001, GSMUA_Achr7G19690_001, GSMUA_Achr7G19700_001, GSMUA_Achr7G19740_001, GSMUA_Achr7G19800_001, GSMUA_Achr7G19820_001, GSMUA_Achr7G19870_001, GSMUA_Achr7G19890_001, GSMUA_Achr7G19900_001, GSMUA_Achr7G19910_001, GSMUA_Achr7G19930_001, GSMUA_Achr7G19980_001,
GSMUA_Achr7G19990_001, GSMUA_Achr7G20020_001, GSMUA_Achr7G20090_001, GSMUA_Achr7G20140_001, GSMUA_Achr7G20190_001, GSMUA_Achr7G20210_001, GSMUA_Achr7G20230_001, GSMUA_Achr7G20260_001, GSMUA_Achr7G20380_001, GSMUA_Achr7G20390_001, GSMUA_Achr7G20450_001, GSMUA_Achr7G20500_001, GSMUA_Achr7G20510_001, GSMUA_Achr7G20550_001, GSMUA_Achr7G20620_001, GSMUA_Achr7G20630_001, GSMUA_Achr7G20640_001, GSMUA_Achr7G20660_001, GSMUA_Achr7G20680_001, GSMUA_Achr7G20770_001, GSMUA_Achr7G20800_001, GSMUA_Achr7G20820_001, GSMUA_Achr7G20830_001, GSMUA_Achr7G20910_001, GSMUA_Achr7G20930_001,
GSMUA_Achr7G20990_001, GSMUA_Achr7G21000_001, GSMUA_Achr7G21010_001, GSMUA_Achr7G21110_001, GSMUA_Achr7G21120_001, GSMUA_Achr7G21150_001, GSMUA_Achr7G21200_001, GSMUA_Achr7G21230_001, GSMUA_Achr7G21270_001, GSMUA_Achr7G21320_001, GSMUA_Achr7G21340_001, GSMUA_Achr7G21380_001, GSMUA_Achr7G21440_001, GSMUA_Achr7G21450_001, GSMUA_Achr7G21470_001, GSMUA_Achr7G21490_001, GSMUA_Achr7G21520_001, GSMUA_Achr7G21603_001, GSMUA_Achr7G21650_001, GSMUA_Achr7G21670_001, GSMUA_Achr7G21690_001, GSMUA_Achr7G21740_001, GSMUA_Achr7G21800_001, GSMUA_Achr7G21830_001, GSMUA_Achr7G21880_001,
GSMUA_Achr7G21940_001, GSMUA_Achr7G21950_001, GSMUA_Achr7G21980_001, GSMUA_Achr7G22020_001, GSMUA_Achr7G22060_001, GSMUA_Achr7G22190_001, GSMUA_Achr7G22200_001, GSMUA_Achr7G22250_001, GSMUA_Achr7G22300_001, GSMUA_Achr7G22310_001, GSMUA_Achr7G22330_001, GSMUA_Achr7G22390_001, GSMUA_Achr7G22400_001, GSMUA_Achr7G22410_001, GSMUA_Achr7G22460_001, GSMUA_Achr7G22470_001, GSMUA_Achr7G22490_001, GSMUA_Achr7G22530_001, GSMUA_Achr7G22560_001, GSMUA_Achr7G22600_001, GSMUA_Achr7G22650_001, GSMUA_Achr7G22750_001, GSMUA_Achr7G22790_001, GSMUA_Achr7G22810_001, GSMUA_Achr7G22840_001,
GSMUA_Achr7G22870_001, GSMUA_Achr7G22960_001, GSMUA_Achr7G23000_001, GSMUA_Achr7G23010_001, GSMUA_Achr7G23040_001, GSMUA_Achr7G23060_001, GSMUA_Achr7G23070_001, GSMUA_Achr7G23080_001, GSMUA_Achr7G23092_001, GSMUA_Achr7G23110_001, GSMUA_Achr7G23120_001, GSMUA_Achr7G23140_001, GSMUA_Achr7G23150_001, GSMUA_Achr7G23260_001, GSMUA_Achr7G23290_001, GSMUA_Achr7G23300_001, GSMUA_Achr7G23410_001, GSMUA_Achr7G23510_001, GSMUA_Achr7G23580_001, GSMUA_Achr7G23680_001, GSMUA_Achr7G23700_001, GSMUA_Achr7G23710_001, GSMUA_Achr7G23740_001, GSMUA_Achr7G23790_001, GSMUA_Achr7G23800_001,
GSMUA_Achr7G23820_001, GSMUA_Achr7G23900_001, GSMUA_Achr7G23950_001, GSMUA_Achr7G23960_001, GSMUA_Achr7G24070_001, GSMUA_Achr7G24260_001, GSMUA_Achr7G24280_001, GSMUA_Achr7G24330_001, GSMUA_Achr7G24340_001, GSMUA_Achr7G24350_001, GSMUA_Achr7G24430_001, GSMUA_Achr7G24440_001, GSMUA_Achr7G24480_001, GSMUA_Achr7G24490_001, GSMUA_Achr7G24510_001, GSMUA_Achr7G24520_001, GSMUA_Achr7G24620_001, GSMUA_Achr7G24660_001, GSMUA_Achr7G24670_001, GSMUA_Achr7G24680_001, GSMUA_Achr7G24690_001, GSMUA_Achr7G24700_001, GSMUA_Achr7G24720_001, GSMUA_Achr7G24740_001, GSMUA_Achr7G24790_001,
GSMUA_Achr7G24820_001, GSMUA_Achr7G24840_001, GSMUA_Achr7G24920_001, GSMUA_Achr7G24940_001, GSMUA_Achr7G25000_001, GSMUA_Achr7G25030_001, GSMUA_Achr7G25080_001, GSMUA_Achr7G25190_001, GSMUA_Achr7G25220_001, GSMUA_Achr7G25240_001, GSMUA_Achr7G25280_001, GSMUA_Achr7G25282_001, GSMUA_Achr7G25310_001, GSMUA_Achr7G25390_001, GSMUA_Achr7G25400_001, GSMUA_Achr7G25410_001, GSMUA_Achr7G25570_001, GSMUA_Achr7G25590_001, GSMUA_Achr7G25600_001, GSMUA_Achr7G25660_001, GSMUA_Achr7G25940_001, GSMUA_Achr7G25960_001, GSMUA_Achr7G26010_001, GSMUA_Achr7G26020_001, GSMUA_Achr7G26090_001,
GSMUA_Achr7G26100_001, GSMUA_Achr7G26150_001, GSMUA_Achr7G26190_001, GSMUA_Achr7G26270_001, GSMUA_Achr7G26280_001, GSMUA_Achr7G26390_001, GSMUA_Achr7G26480_001, GSMUA_Achr7G26482_001, GSMUA_Achr7G26640_001, GSMUA_Achr7G26660_001, GSMUA_Achr7G26750_001, GSMUA_Achr7G26770_001, GSMUA_Achr7G26860_001, GSMUA_Achr7G26890_001, GSMUA_Achr7G26950_001, GSMUA_Achr7G27010_001, GSMUA_Achr7G27030_001, GSMUA_Achr7G27040_001, GSMUA_Achr7G27110_001, GSMUA_Achr7G27130_001, GSMUA_Achr7G27140_001, GSMUA_Achr7G27150_001, GSMUA_Achr7G27160_001, GSMUA_Achr7G27180_001, GSMUA_Achr7G27290_001,
GSMUA_Achr7G27300_001, GSMUA_Achr7G27370_001, GSMUA_Achr7G27390_001, GSMUA_Achr7G27430_001, GSMUA_Achr7G27440_001, GSMUA_Achr7G27450_001, GSMUA_Achr7G27470_001, GSMUA_Achr7G27500_001, GSMUA_Achr7G27510_001, GSMUA_Achr7G27540_001, GSMUA_Achr7G27590_001, GSMUA_Achr7G27600_001, GSMUA_Achr7G27660_001, GSMUA_Achr8G00030_001, GSMUA_Achr8G00050_001, GSMUA_Achr8G00060_001, GSMUA_Achr8G00130_001, GSMUA_Achr8G00140_001, GSMUA_Achr8G00160_001, GSMUA_Achr8G00180_001, GSMUA_Achr8G00190_001, GSMUA_Achr8G00210_001, GSMUA_Achr8G00280_001, GSMUA_Achr8G00290_001, GSMUA_Achr8G00450_001,
GSMUA_Achr8G00480_001, GSMUA_Achr8G00570_001, GSMUA_Achr8G00600_001, GSMUA_Achr8G00630_001, GSMUA_Achr8G00730_001, GSMUA_Achr8G00790_001, GSMUA_Achr8G00810_001, GSMUA_Achr8G00870_001, GSMUA_Achr8G00890_001, GSMUA_Achr8G00950_001, GSMUA_Achr8G00980_001, GSMUA_Achr8G00990_001, GSMUA_Achr8G01010_001, GSMUA_Achr8G01040_001, GSMUA_Achr8G01050_001, GSMUA_Achr8G01060_001, GSMUA_Achr8G01180_001, GSMUA_Achr8G01230_001, GSMUA_Achr8G01260_001, GSMUA_Achr8G01290_001, GSMUA_Achr8G01300_001, GSMUA_Achr8G01310_001, GSMUA_Achr8G01530_001, GSMUA_Achr8G01580_001, GSMUA_Achr8G01630_001,
GSMUA_Achr8G01640_001, GSMUA_Achr8G01650_001, GSMUA_Achr8G01660_001, GSMUA_Achr8G01680_001, GSMUA_Achr8G01690_001, GSMUA_Achr8G01750_001, GSMUA_Achr8G01790_001, GSMUA_Achr8G01810_001, GSMUA_Achr8G01880_001, GSMUA_Achr8G01890_001, GSMUA_Achr8G01920_001, GSMUA_Achr8G01930_001, GSMUA_Achr8G01970_001, GSMUA_Achr8G02000_001, GSMUA_Achr8G02040_001, GSMUA_Achr8G02060_001, GSMUA_Achr8G02080_001, GSMUA_Achr8G02150_001, GSMUA_Achr8G02180_001, GSMUA_Achr8G02260_001, GSMUA_Achr8G02380_001, GSMUA_Achr8G02420_001, GSMUA_Achr8G02460_001, GSMUA_Achr8G02470_001, GSMUA_Achr8G02530_001,
GSMUA_Achr8G02600_001, GSMUA_Achr8G02620_001, GSMUA_Achr8G02780_001, GSMUA_Achr8G02790_001, GSMUA_Achr8G02890_001, GSMUA_Achr8G02900_001, GSMUA_Achr8G02920_001, GSMUA_Achr8G02950_001, GSMUA_Achr8G02960_001, GSMUA_Achr8G03020_001, GSMUA_Achr8G03030_001, GSMUA_Achr8G03070_001, GSMUA_Achr8G03080_001, GSMUA_Achr8G03090_001, GSMUA_Achr8G03130_001, GSMUA_Achr8G03240_001, GSMUA_Achr8G03350_001, GSMUA_Achr8G03360_001, GSMUA_Achr8G03380_001, GSMUA_Achr8G03410_001, GSMUA_Achr8G03450_001, GSMUA_Achr8G03520_001, GSMUA_Achr8G03530_001, GSMUA_Achr8G03540_001, GSMUA_Achr8G03570_001,
GSMUA_Achr8G03630_001, GSMUA_Achr8G03700_001, GSMUA_Achr8G03730_001, GSMUA_Achr8G03750_001, GSMUA_Achr8G03800_001, GSMUA_Achr8G03880_001, GSMUA_Achr8G03890_001, GSMUA_Achr8G03920_001, GSMUA_Achr8G03930_001, GSMUA_Achr8G03950_001, GSMUA_Achr8G04000_001, GSMUA_Achr8G04020_001, GSMUA_Achr8G04040_001, GSMUA_Achr8G04050_001, GSMUA_Achr8G04060_001, GSMUA_Achr8G04080_001, GSMUA_Achr8G04100_001, GSMUA_Achr8G04110_001, GSMUA_Achr8G04190_001, GSMUA_Achr8G04220_001, GSMUA_Achr8G04370_001, GSMUA_Achr8G04380_001, GSMUA_Achr8G04390_001, GSMUA_Achr8G04480_001, GSMUA_Achr8G04510_001,
GSMUA_Achr8G04590_001, GSMUA_Achr8G04690_001, GSMUA_Achr8G04700_001, GSMUA_Achr8G04720_001, GSMUA_Achr8G04750_001, GSMUA_Achr8G04760_001, GSMUA_Achr8G04810_001, GSMUA_Achr8G04860_001, GSMUA_Achr8G04900_001, GSMUA_Achr8G04940_001, GSMUA_Achr8G05100_001, GSMUA_Achr8G05460_001, GSMUA_Achr8G05470_001, GSMUA_Achr8G05480_001, GSMUA_Achr8G05490_001, GSMUA_Achr8G05580_001, GSMUA_Achr8G05590_001, GSMUA_Achr8G05660_001, GSMUA_Achr8G05670_001, GSMUA_Achr8G05730_001, GSMUA_Achr8G05760_001, GSMUA_Achr8G05790_001, GSMUA_Achr8G05830_001, GSMUA_Achr8G05880_001, GSMUA_Achr8G05890_001,
GSMUA_Achr8G05910_001, GSMUA_Achr8G05930_001, GSMUA_Achr8G06010_001, GSMUA_Achr8G06050_001, GSMUA_Achr8G06070_001, GSMUA_Achr8G06090_001, GSMUA_Achr8G06150_001, GSMUA_Achr8G06160_001, GSMUA_Achr8G06170_001, GSMUA_Achr8G06192_001, GSMUA_Achr8G06220_001, GSMUA_Achr8G06230_001, GSMUA_Achr8G06290_001, GSMUA_Achr8G06310_001, GSMUA_Achr8G06330_001, GSMUA_Achr8G06460_001, GSMUA_Achr8G06470_001, GSMUA_Achr8G06550_001, GSMUA_Achr8G06560_001, GSMUA_Achr8G06580_001, GSMUA_Achr8G06600_001, GSMUA_Achr8G06690_001, GSMUA_Achr8G06710_001, GSMUA_Achr8G06730_001, GSMUA_Achr8G06740_001
